Protein translocation > mitochondrion > inner mitochondrion membrane TIM22 insertion system > component Tim8
Medicago truncatula, MapMan bin assignment (PLAZA 5.0)

Identifier: 23.2.4.2
Parent bin: Protein translocation > mitochondrion > inner mitochondrion membrane TIM22 insertion system

Genes assigned to this bin (1):
- Medtr3g098820
